Aminobenzoate degradation - Idiomarina loihiensis GSL 199
KEGG pathway ili00627
Organism: Idiomarina loihiensis GSL 199 (Prokaryotes > Bacteria > other Gammaproteobacteria > Idiomarina)
Derived from the reference map by orthology, which does not show that the pathway is active here.
Class: Metabolism > Xenobiotics biodegradation and metabolism

[Reactions]
- Phenol => 4-Hydroxybenzoate. 4-Hydroxybenzoate <=> Phenol + CO2 (R01238, EC 4.1.1.61). Catalysed by flavin prenyltransferase: K734_11380.
- Benzamide => Benzoate. Benzamide + H2O <=> Benzoate + Ammonia (R05590, EC 3.5.1.4). Catalysed by amidase: K734_09925.
